5-methoxycarbonylmethyl-2-thiouridine-tRNA biosynthesis in Drosophila busckii

Class: tRNA modification. Proteins placed by automatic annotation (unreviewed entries).

Member: tRNA carboxymethyluridine synthase (EC 2.3.1.311). Genes: Dbus_chr2Lg644 (A0A0M3QTA8)
  uridine(34) in tRNA + acetyl-CoA + S-adenosyl-L-methionine + H2O = 5-(carboxymethyl)uridine(34) in tRNA + 5'-deoxyadenosine + L-methionine + CoA + 2 H(+) [RHEA:61020]
Other members. Genes: Dbus_chr3Rg979 (A0A0M3QXP5), Uba4 (Dbus_chr2Lg362, A0A0M4E6P7), Dbus_chr2Rg200 (A0A0M4E7R5), Dbus_chr3Rg504 (A0A0M4EDB0), Dbus_chr2Rg701 (A0A0M4EFS6), Dbus_chr2Lg1580 (A0A0M4ERI1), Dbus_chr3Lg1073 (A0A0M4EZQ9)
